Organism: Rattus norvegicus
EC: 2.3.3.10

Function
This enzyme condenses acetyl-CoA with acetoacetyl-CoA to form HMG-CoA, which is the substrate for HMG-CoA reductase.

Enzyme or complex: Hydroxymethylglutaryl-CoA synthase, cytoplasmic (Hmgcs1, UniProt P17425)